# beta-Alanine metabolism - Dietzia timorensis
KEGG pathway dtm00410
Organism: Dietzia timorensis (Prokaryotes > Bacteria > Actinomycetota > Dietzia)
Derived from the reference map by orthology, which does not show that the pathway is active here.
Class: Metabolism > Metabolism of other amino acids

Reactions:
Propanoyl-CoA <=> Propenoyl-CoA. Propanoyl-CoA + Oxygen <=> Propenoyl-CoA + Hydrogen peroxide (R12356, EC 1.3.3.6). Catalysed by acyl-CoA oxidase: BJL86_0510.
Propenoyl-CoA <=> 3-Hydroxypropionyl-CoA. 3-Hydroxypropionyl-CoA <=> Propenoyl-CoA + H2O (R03045, EC 4.2.1.17). Catalysed by enoyl-CoA hydratase: BJL86_0807; 3-hydroxyacyl-CoA dehydrogenase / enoyl-CoA hydratase / 3-hydroxybutyryl-CoA epimerase: BJL86_0460, BJL86_0624, BJL86_0817.
3-Oxopropanoate => Acetyl-CoA. 3-Oxopropanoate + CoA + NAD+ <=> Acetyl-CoA + CO2 + NADH + H+ (R00705, EC 1.2.1.18, 1.2.1.27). Catalysed by malonate-semialdehyde dehydrogenase (acetylating) / methylmalonate-semialdehyde dehydrogenase: BJL86_2438.
3-Oxopropanoate => Acetyl-CoA. 3-Oxopropanoate + CoA + NADP+ <=> Acetyl-CoA + CO2 + NADPH + H+ (R00706, EC 1.2.1.18). Catalysed by malonate-semialdehyde dehydrogenase (acetylating) / methylmalonate-semialdehyde dehydrogenase: BJL86_2438.
beta-Alanine <=> 3-Oxopropanoate. beta-Alanine + 2-Oxoglutarate <=> 3-Oxopropanoate + L-Glutamate (R00908, EC 2.6.1.19, 2.6.1.55). Catalysed by 4-aminobutyrate aminotransferase: BJL86_3197; taurine---2-oxoglutarate transaminase: BJL86_0487.
beta-Alanine => Pantothenate. ATP + (R)-Pantoate + beta-Alanine <=> AMP + Diphosphate + Pantothenate (R02473, EC 6.3.2.1). Catalysed by pantoate--beta-alanine ligase: BJL86_0618.
L-Aspartate => beta-Alanine. L-Aspartate <=> beta-Alanine + CO2 (R00489, EC 4.1.1.11). Catalysed by aspartate 1-decarboxylase: BJL86_0619.
3-Aminopropanal => beta-Alanine. 3-Aminopropanal + NAD+ + H2O <=> beta-Alanine + NADH + H+ (R00904, EC 1.2.1.3). Catalysed by aldehyde dehydrogenase (NAD+): BJL86_0405, BJL86_0939, BJL86_2464.
4-Aminobutyraldehyde => 4-Aminobutanoate. 4-Aminobutyraldehyde + NAD+ + H2O <=> 4-Aminobutanoate + NADH + H+ (R02549, EC 1.2.1.3). Catalysed by aldehyde dehydrogenase (NAD+): BJL86_0405, BJL86_0939, BJL86_2464.
